Pathway: O-Antigen nucleotide sugar biosynthesis - Liquorilactobacillus mali
KEGG pathway lmal00541
Organism: Liquorilactobacillus mali (Prokaryotes > Bacteria > Bacilli > Liquorilactobacillus)
Genes are placed on KEGG's reference pathway by orthology. The organism may not use every step.
Class: Metabolism > Glycan biosynthesis and metabolism

The O-antigen is a repetitive glycan polymer with a repeat unit of two to six sugar residues, and comprises the outermost and immunogenic domain of the lipopolysaccharide (map00540). Most of the sugar residues are derived from nucleotide sugars and the genes for their biosynthesis seem to be well conserved among Gram-negative bacterial species. They include UDP-sugars synthesized from Glc-1P via UDP-Glc or from GlcNAc-1P via UDP-GlcNAc, GDP-sugars synthesized from Fru-6P via GDP-Man, and dTDP-sugars and CDP-sugars synthesized from Glc-1P via dTDP-Glc and CDP-Glc, respectively. CMP-sugars are also synthesized from UDP-GlcNAc. The O-antigen nucleotide sugar biosynthesis genes often form gene clusters with glycosyltransferase genes and other processing genes such as for translocation and polymerization.

## dTDP-L-Rha biosynthesis, Glc-1P => dTDP-L-Rha (module M00793, complete in this genome)
Step 1: D-Glucose 1-phosphate => dTDP-glucose. dTTP + D-Glucose 1-phosphate <=> Diphosphate + dTDP-glucose (R02328, EC 2.7.7.24). Catalysed by glucose-1-phosphate thymidylyltransferase: rfbA (LM596_04260), rfbA (LM596_04645).
Step 2: dTDP-glucose => dTDP-4-oxo-6-deoxy-D-glucose. dTDP-glucose <=> dTDP-4-oxo-6-deoxy-D-glucose + H2O (R06513, EC 4.2.1.46). Catalysed by dTDP-glucose 4,6-dehydratase: rfbB (LM596_04270), rfbB (LM596_04655).
Step 3: dTDP-4-oxo-6-deoxy-D-glucose <=> dTDP-4-dehydro-beta-L-rhamnose (R06514, EC 5.1.3.13). Catalysed by dTDP-4-dehydrorhamnose 3,5-epimerase: rfbC (LM596_04265), rfbC (LM596_04650), LM596_09845.
Step 4: dTDP-4-dehydro-beta-L-rhamnose => dTDP-L-rhamnose. dTDP-L-rhamnose + NADP+ <=> dTDP-4-dehydro-beta-L-rhamnose + NADPH + H+ (R02777, EC 1.1.1.133). Catalysed by dTDP-4-dehydrorhamnose reductase: rfbD (LM596_04275).

## Further reactions
UDP-glucose => UDP-glucuronate. UDP-glucose + H2O + 2 NAD+ <=> UDP-glucuronate + 2 NADH + 2 H+ (R00286, EC 1.1.1.22). Catalysed by UDPglucose 6-dehydrogenase: LM596_00545, LM596_04595, LM596_04910.
UDP-N-acetyl-alpha-D-glucosamine <=> UDP-N-acetyl-D-mannosamine (R00420, EC 5.1.3.14). Catalysed by UDP-N-acetylglucosamine 2-epimerase (non-hydrolysing): LM596_02375.
D-Glucose 1-phosphate <=> UDP-glucose. UTP + D-Glucose 1-phosphate <=> Diphosphate + UDP-glucose (R00289, EC 2.7.7.9). Catalysed by UTP--glucose-1-phosphate uridylyltransferase: galU (LM596_09195).
N-Acetyl-alpha-D-glucosamine 1-phosphate => UDP-N-acetyl-alpha-D-glucosamine. UTP + N-Acetyl-alpha-D-glucosamine 1-phosphate <=> Diphosphate + UDP-N-acetyl-alpha-D-glucosamine (R00416, EC 2.7.7.23). Catalysed by bifunctional UDP-N-acetylglucosamine pyrophosphorylase / glucosamine-1-phosphate N-acetyltransferase: glmU (LM596_02560).

## Other genes on the map
galE (LM596_05640): UDP-glucose 4-epimerase GalE [K01784; EC 5.1.3.2]
galE (LM596_10295): UDP-glucose 4-epimerase GalE [K01784; EC 5.1.3.2]
glf (LM596_00550): UDP-galactopyranose mutase [K01854; EC 5.4.99.9]
manA (LM596_07020): mannose-6-phosphate isomerase, class I [K01809; EC 5.3.1.8]

## Compounds on the reference map, across all species
UDP-glucose; UDP-N-acetyl-alpha-D-glucosamine; UDP-alpha-D-galactose; D-Fructose 6-phosphate; GDP-mannose; D-Glucose 1-phosphate; CMP-N-acetylneuraminate; UDP-glucuronate; UDP-N-acetyl-D-galactosamine; N-Acetylneuraminate; D-Mannose 6-phosphate; GDP-L-fucose; CDP-glucose; UDP-D-galacturonate; D-Mannose 1-phosphate; N-Acetyl-D-mannosamine; dTDP-4-dehydro-beta-L-rhamnose; dTDP-glucose; UDP-N-acetyl-D-mannosamine; CDP-4-dehydro-6-deoxy-D-glucose; GDP-4-dehydro-6-deoxy-D-mannose; CDP-abequose; UDP-L-iduronate; GDP-6-deoxy-D-talose; GDP-6-deoxy-D-mannose; dTDP-6-deoxy-beta-L-talose; dTDP-L-rhamnose; CDP-3,6-dideoxy-D-glucose; CDP-3,6-dideoxy-D-mannose; UDP-alpha-D-galactofuranose; dTDP-4-amino-4,6-dideoxy-D-glucose; CDP-4-dehydro-3,6-dideoxy-D-glucose; dTDP-4-amino-4,6-dideoxy-D-galactose; N-Acetyl-alpha-D-glucosamine 1-phosphate; UDP-N-acetyl-2-amino-2-deoxy-D-glucuronate; UDP-2-acetamido-4-dehydro-2,6-dideoxyglucose; UDP-2-acetamido-4-amino-2,4,6-trideoxy-alpha-D-glucose; dTDP-4-acetamido-4,6-dideoxy-D-glucose; UDP-N-acetyl-D-mannosaminouronate; dTDP-D-fucose; dTDP-4-oxo-6-deoxy-D-glucose; dTDP-3-oxo-6-deoxy-D-glucose; dTDP-3-amino-3,6-dideoxy-D-glucose; UDP-N-acetyl-D-galactosaminuronic acid; CDP-4-dehydro-3,6-dideoxy-D-glucose epimer; CDP-ascarylose; UDP-2,3-diacetamido-2,3-dideoxy-alpha-D-glucuronate; UDP-2,3-diacetamido-2,3-dideoxy-alpha-D-mannuronate; UDP-2-acetamido-2,6-dideoxy-beta-L-arabino-hexos-4-ulose; dTDP-3-amino-3,6-dideoxy-alpha-D-galactopyranose; dTDP-3-dehydro-6-deoxy-alpha-D-galactopyranose; UDP-4-amino-4,6-dideoxy-N-acetyl-beta-L-altrosamine; UDP-2,4-bis(acetamido)-2,4,6-trideoxy-beta-L-altropyranose; 2,4-Bis(acetamido)-2,4,6-trideoxy-beta-L-altropyranose; Pseudaminic acid; CMP-pseudaminic acid; dTDP-3-acetamido-3,6-dideoxy-alpha-D-galactopyranose; UDP-2-acetamido-3-amino-2,3-dideoxy-alpha-D-glucuronate; UDP-2-acetamido-2-deoxy-alpha-D-ribo-hex-3-uluronate; dTDP-4-acetamido-4,6-dideoxy-alpha-D-galactose; GDP-4-dehydro-3,6-dideoxy-alpha-D-mannose; GDP-beta-L-colitose; GDP-4-amino-4,6-dideoxy-alpha-D-mannose; GDP-4-acetamido-4,6-dideoxy-alpha-D-mannose; dTDP-alpha-D-fucofuranose; UDP-2-acetamido-2,6-dideoxy-beta-L-talose; UDP-2-acetamido-2,6-dideoxy-beta-L-lyxo-4-hexulose; UDP-N-acetyl-beta-L-fucosamine; UDP-2-acetamido-2-deoxy-alpha-D-galacturonamide; UDP-2,3-dideoxy-2-acetamido-3-acetamidino-alpha-D-mannuronic acid; UDP-2-acetamido-4-(D-alanylamino)-2,4,6-trideoxy-alpha-D-glucopyranose; UDP-2-acetamido-4-(D-alanylamino)-2,4,6-trideoxy-alpha-D-mannopyranose; 2-Acetamido-4-(D-alanylamino)-2,4,6-trideoxy-D-mannopyranose; 5-N-Acetyl-7-N-(D-alanyl)-legionaminic acid; CMP-5-N-acetyl-7-N-(D-alanyl)-legionaminic acid; UDP-2,4-diacetamido-2,4,6-trideoxy-beta-L-idose; UDP-2,4-diacetamido-2,4,6-trideoxy-beta-L-gulose; 2,4-Diacetamido-2,4,6-trideoxy-beta-L-gulose; 5,7-Diacetamido-3,5,7,9-tetradeoxy-L-glycero-D-galacto-non-2-ulosonic acid; CMP-5,7-diacetamido-3,5,7,9-tetradeoxy-L-glycero-D-galacto-non-2-ulosonic acid; dTDP-3-acetamido-3,6-dideoxy-alpha-D-glucose; UDP-2-acetamido-2,6-dideoxy-beta-L-mannose; UDP-2-acetamido-2,6-dideoxy-beta-L-glucose; UDP-2-acetamido-2,6-dideoxy-alpha-D-galactose; UDP-2-acetamido-2,6-dideoxy-alpha-D-glucose; UDP-2,6-dideoxy-2-acetamidino-beta-L-galactose; UDP-4-amino-4,6-dideoxy-N-acetyl-beta-L-idosamine; GDP-N-formyl-alpha-D-perosamine; UDP-2-acetamido-4-amino-2,4,6-trideoxy-D-galactose; UDP-2-acetamido-2-deoxy-L-altruronic acid

## Modules complete in this genome
dTDP-L-Rha biosynthesis, Glc-1P => dTDP-L-Rha (M00793)

## Related pathways
Amino sugar and nucleotide sugar metabolism
